Path2Models BMID000000141763: Biosynthesis of vancomycin group antibiotics
Organism: Leishmania major strain Friedlin
1 reaction and 1 gene.
The model assigns no subsystems; reactions are grouped by the KEGG pathway of their KEGG reaction, so a group may be only a fragment of its pathway. Arrows are two-way because the pipeline did not curate directions.

1. dTDPglucose 4,6-hydro-lyase (MNXR5009_i), EC 4.2.1.46
   H2O + dTDP-4-dehydro-6-deoxy-alpha-D-glucose <=> dTDP-alpha-D-glucose  (intracellular)
   Genes: LMJF_26_2230